Fatty acids biosynthesis in Candidate division WOR-3 bacterium

Genome GCA_020341755.1 (Other_Bacteria); 13 of 15 orthologous groups present.

- AccA, Acetyl-CoA carboxylase alpha subunit (COG0825; EC 6.4.1.2): JSW02_07625 (UCC11217.1, 313 aa)
  hydrogencarbonate + acetyl-CoA + ATP = malonyl-CoA + ADP + phosphate + H(+)
- AccB, Biotin carboxyl carrier protein (COG0511): JSW02_00545 (UCC12054.1, 163 aa), JSW02_07780 (UCC11246.1, 333 aa), JSW02_09340 (UCC11542.1, 148 aa)
- AccD, Acetyl-CoA carboxylase beta subunit (COG0777; EC 6.4.1.2): JSW02_07200 (UCC11139.1, 280 aa)
  hydrogencarbonate + acetyl-CoA + ATP = malonyl-CoA + ADP + phosphate + H(+)
- FabD, Malonyl CoA-acyl carrier protein transacylase (COG0331; EC 2.3.1.39): JSW02_03815 (UCC12665.1, 310 aa)
  holo-[ACP] + malonyl-CoA = malonyl-[ACP] + CoA
- FabH, 3-oxoacyl-[acyl-carrier-protein] synthase III (COG0332; EC 2.3.1.41;EC 2.3.1.180): JSW02_05995 (UCC10921.1, 324 aa)
  a fatty acyl-[ACP] + malonyl-[ACP] + H(+) = a 3-oxoacyl-[ACP] + holo-[ACP] + CO2; malonyl-[ACP] + acetyl-CoA + H(+) = 3-oxobutanoyl-[ACP] + CO2 + CoA
- FabG, 3-oxoacyl-[acyl-carrier-protein] reductase (COG1028; EC 1.1.1.100): JSW02_04195 (UCC12735.1, 243 aa)
  a (3R)-hydroxyacyl-[ACP] + NADP(+) = a 3-oxoacyl-[ACP] + NADPH + H(+)
- FabA, 3-hydroxymyristoyl/3-hydroxydecanoyl-[acyl carrier protein] dehydratase (COG0764; EC 4.2.1.59): JSW02_05620 (UCC13005.1, 138 aa)
  a (3R)-hydroxyacyl-[ACP] = a (2E)-enoyl-[ACP] + H2O
- FabB, 3-oxoacyl-[acyl-carrier-protein] synthase (COG0304; EC 2.3.1.41): JSW02_01245 (UCC12190.1, 413 aa), JSW02_04205 (UCC13093.1, 30 aa)
  a fatty acyl-[ACP] + malonyl-[ACP] + H(+) = a 3-oxoacyl-[ACP] + holo-[ACP] + CO2
- PaaJ, Acetyl-CoA acetyltransferase (COG0183; EC 2.3.1.9): JSW02_00580 (UCC12059.1, 382 aa), JSW02_00635 (UCC12070.1, 415 aa)
  2 acetyl-CoA = acetoacetyl-CoA + CoA
- FadB, 3-hydroxyacyl-CoA dehydrogenase (COG1250; EC 1.1.1.35): JSW02_00630 (UCC12069.1, 445 aa)
  a (3S)-3-hydroxyacyl-CoA + NAD(+) = a 3-oxoacyl-CoA + NADH + H(+)
- CaiD, Enoyl-CoA hydratase/carnithine racemase (COG1024; EC 4.2.1.17;EC 4.2.1.149): JSW02_00600 (UCC12063.1, 262 aa), JSW02_00625 (UCC12068.1, 261 aa), JSW02_09795 (UCC11625.1, 253 aa)
  (1) a 4-saturated-(3S)-3-hydroxyacyl-CoA = a (3E)-enoyl-CoA + H2O. (2) a (3S)-3-hydroxyacyl-CoA = a (2E)-enoyl-CoA + H2O; (R)-carnitinyl-CoA = crotonobetainyl-CoA + H2O
- CaiA, Acyl-CoA dehydrogenase (COG1960; EC 1.3.99.-): JSW02_03445 (UCC12597.1, 359 aa), JSW02_03450 (UCC12598.1, 387 aa), JSW02_04015 (UCC12703.1, 367 aa), JSW02_04020 (UCC12704.1, 132 aa), JSW02_06615 (UCC11033.1, 366 aa), JSW02_06620 (UCC11034.1, 378 aa), JSW02_06625 (UCC11035.1, 380 aa)
- AcpP, Acyl carrier protein (COG0236): JSW02_01250 (UCC12191.1, 72 aa), JSW02_04200 (UCC12736.1, 78 aa)
Not found in this genome: AccC (COG0439), FabI (COG0623)
